Chorismate biosynthesis in Streptococcus hyointestinalis

Class: Metabolic intermediate biosynthesis. Proteins placed by automatic annotation (unreviewed entries).

Sub-pathway: chorismate from D-erythrose 4-phosphate and phosphoenolpyruvate
Step 1 of 7: 3-deoxy-7-phosphoheptulonate synthase (EC 2.5.1.54). Genes: aroF (NCTC12224_02425, A0A380KE81), aroG (NCTC12224_02426, A0A380KGX4)
  D-erythrose 4-phosphate + phosphoenolpyruvate + H2O = 7-phospho-2-dehydro-3-deoxy-D-arabino-heptonate + phosphate [RHEA:14717]
Step 2 of 7: 3-dehydroquinate synthase (EC 4.2.3.4). Genes: aroB (NCTC12224_02041, A0A380KF11)
  7-phospho-2-dehydro-3-deoxy-D-arabino-heptonate = 3-dehydroquinate + phosphate [RHEA:21968]
Step 3 of 7: 3-dehydroquinate dehydratase (EC 4.2.1.10). Genes: aroD (NCTC12224_02043, A0A380KCR1)
  3-dehydroquinate = 3-dehydroshikimate + H2O [RHEA:21096]
Step 4 of 7: shikimate dehydrogenase (NADP(+)) (EC 1.1.1.25). Genes: aroE (NCTC12224_02042, A0A380KDQ7)
  shikimate + NADP(+) = 3-dehydroshikimate + NADPH + H(+) [RHEA:17737]
Step 5 of 7: shikimate kinase (EC 2.7.1.71). Genes: aroK (NCTC12224_01428, A0A380K8U7)
  shikimate + ATP = 3-phosphoshikimate + ADP + H(+) [RHEA:13121]
Step 6 of 7: 3-phosphoshikimate 1-carboxyvinyltransferase (EC 2.5.1.19). Genes: aroA (NCTC12224_01427, A0A380K8W3)
  3-phosphoshikimate + phosphoenolpyruvate = 5-O-(1-carboxyvinyl)-3-phosphoshikimate + phosphate [RHEA:21256]
Step 7 of 7: chorismate synthase (EC 4.2.3.5). Genes: aroC (NCTC12224_02040, A0A380KCC2)
  5-O-(1-carboxyvinyl)-3-phosphoshikimate = chorismate + phosphate [RHEA:21020]
